# A6IJI2
Organism: Rattus norvegicus (translated from human by orthology)
Identifier: A6IJI2

Regulation collected from pathway and interaction resources:
- Myc (Myc proto-oncogene protein) activates A6IJI2 [SPIKE; PMID 17093053]
- Signalling regulators without a cited paper, each acts on A6IJI2: A6J4J4 [SPIKE]
- A0A0G2JSI8 induces transcription of A6IJI2 [DoRothEA-A, HOCOMOCO, HTRIdb, TFactS, DoRothEA confidence A; PMID 11867260, 20610535]
- Foxp3 regulates transcription of A6IJI2 [HTRIdb; PMID 20554955]
- Binding partners, no direction known: Nkrf [HINT, HuRI, IntAct; PMID 29021621, 32179686, 32296183]; Rbm10 [HINT, IntAct, Lit-BM-17; PMID 29021621, 22365833]; Rbm17 [HINT, HuRI, IntAct, Lit-BM-17; PMID 29021621, 35271311, 22365833, 25416956, 32296183]; Rbm5 [HINT, IntAct, Lit-BM-17; PMID 22569250, 24304693, 22365833]; Sugp1 [HINT, Lit-BM-17; PMID 36459648, 22365833]; Tfip11 [BioGRID, HINT; PMID 27798625, 24304693, 29021621]; Wbp4 [HINT, SPIKE; PMID 16055720, 28838205]; Ywhab [HPRD, SPIKE; PMID 15324660]; Ywhag [HPRD, SPIKE; PMID 15324660]; Zgpat [HINT, HuRI, IntAct; PMID 19644445, 26871637, 28878014, 25416956, 32296183]